Organism: Steroidobacter denitrificans DSM 18526, genome GCF_001579945.1 (Gammaproteobacteria); 6 of 6 orthologous groups of one pathway present.

- RnfA, Na+-translocating ferredoxin:NAD+ oxidoreductase RNF, RnfA subunit (COG4657; EC 7.2.1.2): ACG33_RS04095 (WP_168160012.1, 192 aa)
- RnfB, Na+-translocating ferredoxin:NAD+ oxidoreductase RNF, RnfB subunit (COG2878; EC 7.2.1.2): ACG33_RS04090 (WP_237392683.1, 187 aa), ACG33_RS11645 (WP_157071775.1, 513 aa)
- RnfC, Na+-translocating ferredoxin:NAD+ oxidoreductase  RNF, RnfC subunit (COG4656; EC 7.2.1.2): ACG33_RS04085 (WP_066918941.1, 514 aa)
- RnfD, Na+-translocating ferredoxin:NAD+ oxidoreductase  RNF, RnfD subunit (COG4658; EC 7.2.1.2): ACG33_RS04080 (WP_066918939.1, 352 aa)
- RnfE, Na+-translocating ferredoxin:NAD+ oxidoreductase  RNF, RnfE subunit (COG4660; EC 7.2.1.2): ACG33_RS04070 (WP_066918935.1, 301 aa)
- RnfG, Na+-translocating ferredoxin:NAD+ oxidoreductase RNF, RnfG subunit (COG4659; EC 7.2.1.2): ACG33_RS04075 (WP_168160011.1, 242 aa)

Pathway or system: Na+-translocating Fd:NADH oxidoreductase.
